Organism: Lingula anatina. Proteins placed by automatic annotation (unreviewed entries).

Sub-pathway: betaine aldehyde from choline (cytochrome c reductase route)
Step 1 of 1: choline dehydrogenase (EC 1.1.99.1). Genes: LOC106152955 (A0A1S3H832), LOC106178838 (A0A1S3K4T2)
  choline + A = betaine aldehyde + AH2 [RHEA:17433]

Pathway: betaine biosynthesis via choline pathway (amine and polyamine biosynthesis) in Lingula anatina.
